# Photosynthesis > calvin cycle > ribulose-1,5-bisphosphat carboxylase/oxygenase (RuBisCo) activity > RuBisCo assembly > assembly factor (RAF1)

Organism: Micromonas commoda
Source: MapMan bin assignment (PLAZA 5.0)

Genes assigned to this bin (1):
- MCO04G553

Identifier: 1.2.1.2.5
Parent bin: Photosynthesis > calvin cycle > ribulose-1,5-bisphosphat carboxylase/oxygenase (RuBisCo) activity > RuBisCo assembly
